Organism: Ailuropoda melanoleuca. Proteins placed by automatic annotation (unreviewed entries).

Other members. Genes: GLO1 (A0A7N5JD29)

Pathway: methylglyoxal degradation (secondary metabolite metabolism) in Ailuropoda melanoleuca.
